A KEGG organism pathway
Organism: Teredinibacter turnerae (Prokaryotes > Bacteria > other Gammaproteobacteria > Teredinibacter)
Projected from a reference pathway through KEGG orthologs, so not all of it need apply to this organism.

[Reaction sequence 1]
1) 3-Phospho-D-glycerate => 3-Phosphonooxypyruvate. 3-Phospho-D-glycerate + NAD+ <=> 3-Phosphonooxypyruvate + NADH + H+ (R01513, EC 1.1.1.95). Catalysed by D-3-phosphoglycerate dehydrogenase / 2-oxoglutarate reductase: TERTU_0393, TERTU_2749.
2) 3-Phosphonooxypyruvate => O-Phospho-L-serine. O-Phospho-L-serine + 2-Oxoglutarate <=> 3-Phosphonooxypyruvate + L-Glutamate (R04173, EC 2.6.1.52). Catalysed by phosphoserine aminotransferase: TERTU_2751.
3) O-Phospho-L-serine => L-Serine. O-Phospho-L-serine + H2O <=> L-Serine + Orthophosphate (R00582, EC 3.1.3.3). Catalysed by phosphoserine phosphatase: TERTU_0663; phosphoserine / homoserine phosphotransferase: thrH (TERTU_1745).

[Reaction sequence 2 (genes listed for only part of it)]
1) Formaldehyde => Glycerone. Reaction R01440. No gene is listed for this step.
2) Glycerone => Glycerone phosphate. Reaction R01011. No gene is listed for this step.
3) Glycerone phosphate <=> D-Fructose 1,6-bisphosphate. D-Fructose 1,6-bisphosphate <=> Glycerone phosphate + D-Glyceraldehyde 3-phosphate (R01068, EC 4.1.2.13). Catalysed by fructose-bisphosphate aldolase, class II: fbaA (TERTU_0959).
4) D-Fructose 1,6-bisphosphate => D-Fructose 6-phosphate. D-Fructose 1,6-bisphosphate + H2O <=> D-Fructose 6-phosphate + Orthophosphate (R00762, EC 3.1.3.11). Catalysed by fructose-1,6-bisphosphatase I: fbp (TERTU_2731).

[Further reactions]
  Glycine => L-Serine. 5,10-Methylenetetrahydrofolate + Glycine + H2O <=> Tetrahydrofolate + L-Serine (R00945, EC 2.1.2.1). Catalysed by glycine hydroxymethyltransferase: glyA (TERTU_3707).
  2-Phospho-D-glycerate <=> Phosphoenolpyruvate. 2-Phospho-D-glycerate <=> Phosphoenolpyruvate + H2O (R00658, EC 4.2.1.11). Catalysed by enolase 1/2/3: eno (TERTU_2849).
  Phosphoenolpyruvate => Oxaloacetate. Orthophosphate + Oxaloacetate <=> H2O + Phosphoenolpyruvate + CO2 (R00345, EC 4.1.1.31). Catalysed by phosphoenolpyruvate carboxylase: ppc (TERTU_0565).
  Oxaloacetate => (S)-Malate. (S)-Malate + NAD+ <=> Oxaloacetate + NADH + H+ (R00342, EC 1.1.1.37). Catalysed by malate dehydrogenase: TERTU_1732.
  Acetate <=> Acetyl phosphate. ATP + Acetate <=> ADP + Acetyl phosphate (R00315, EC 2.7.2.1). Catalysed by acetate kinase: ackA (TERTU_2847).
  Acetyl phosphate <=> Acetyl-CoA. Acetyl-CoA + Orthophosphate <=> CoA + Acetyl phosphate (R00230, EC 2.3.1.8). Catalysed by phosphate acetyltransferase: TERTU_2846.
  Acetate <=> Acetyl-CoA. ATP + Acetate + CoA <=> AMP + Diphosphate + Acetyl-CoA (R00235, EC 6.2.1.1). Catalysed by acetyl-CoA synthetase: acsA (TERTU_0557).
  (2R)-O-Phospho-3-sulfolactate => (2R)-3-Sulfolactate. (2R)-O-Phospho-3-sulfolactate + H2O <=> (2R)-3-Sulfolactate + Orthophosphate (R05789, EC 3.1.3.71). Catalysed by 2-phosphosulfolactate phosphatase: TERTU_0169.
  (2R)-3-Sulfolactate => 3-Sulfopyruvate. (2R)-3-Sulfolactate + NAD+ <=> 3-Sulfopyruvate + NADH + H+ (R07136, EC 1.1.1.37). Catalysed by malate dehydrogenase: TERTU_1732.
  D-Fructose 6-phosphate => D-Fructose 1,6-bisphosphate. ATP + D-Fructose 6-phosphate <=> ADP + D-Fructose 1,6-bisphosphate (R00756, EC 2.7.1.11). Catalysed by 6-phosphofructokinase 1: pfkA (TERTU_0635).
  L-Serine => 5,10-Methylenetetrahydromethanopterin. L-Serine + 5,6,7,8-Tetrahydromethanopterin <=> 5,10-Methylenetetrahydromethanopterin + Glycine + H2O (R09099, EC 2.1.2.1). Catalysed by glycine hydroxymethyltransferase: glyA.
  2-Phospho-D-glycerate <=> 3-Phospho-D-glycerate (R01518, EC 5.4.2.11). Catalysed by 2,3-bisphosphoglycerate-dependent phosphoglycerate mutase: gpmA (TERTU_4427).
  S-(Hydroxymethyl)glutathione => S-Formylglutathione. S-(Hydroxymethyl)glutathione + NAD+ <=> S-Formylglutathione + NADH + H+ (R06983, EC 1.1.1.284). Catalysed by S-(hydroxymethyl)glutathione dehydrogenase / alcohol dehydrogenase: TERTU_0454.
  S-Formylglutathione => Formate. S-Formylglutathione + H2O <=> Formate + Glutathione (R00527, EC 3.1.2.12). Catalysed by S-formylglutathione hydrolase: fghA_2 (TERTU_4339), fghA_1 (TERTU_0453).

The pathway described above: Methane metabolism - Teredinibacter turnerae
KEGG pathway ttu00680
Class: Metabolism > Energy metabolism

[Modules complete in this genome]
  Serine biosynthesis, glycerate-3P => serine (M00020)
